Organism: Pseudoalteromonas rubra. Proteins placed by automatic annotation (unreviewed entries).

Sub-pathway: IMP from 5-formamido-1-(5-phospho-D-ribosyl)imidazole-4-carboxamide
Step 1 of 1: IMP cyclohydrolase (EC 3.5.4.10); phosphoribosylaminoimidazolecarboxamide formyltransferase (EC 2.1.2.3). Genes: purH (TW77_07150, A0A0F4QS11)
  IMP + H2O = 5-formamido-1-(5-phospho-D-ribosyl)imidazole-4-carboxamide [RHEA:18445]
  (6R)-10-formyltetrahydrofolate + 5-amino-1-(5-phospho-beta-D-ribosyl)imidazole-4-carboxamide = 5-formamido-1-(5-phospho-D-ribosyl)imidazole-4-carboxamide + (6S)-5,6,7,8-tetrahydrofolate [RHEA:22192]

Sub-pathway: N(1)-(5-phospho-D-ribosyl)glycinamide from 5-phospho-alpha-D-ribose 1-diphosphate
Step 1 of 2: amidophosphoribosyltransferase (EC 2.4.2.14). Genes: purF (TW77_18465, A0A0F4QJ41)
  5-phospho-beta-D-ribosylamine + L-glutamate + diphosphate = 5-phospho-alpha-D-ribose 1-diphosphate + L-glutamine + H2O [RHEA:14905]
Step 2 of 2: phosphoribosylamine--glycine ligase (EC 6.3.4.13). Genes: purD (TW77_07160, A0A0F4QTA9)
  5-phospho-beta-D-ribosylamine + glycine + ATP = N(1)-(5-phospho-beta-D-ribosyl)glycinamide + ADP + phosphate + H(+) [RHEA:17453]

Sub-pathway: N(2)-formyl-N(1)-(5-phospho-D-ribosyl)glycinamide from N(1)-(5-phospho-D-ribosyl)glycinamide (10-formyl THF route)
Step 1 of 1: phosphoribosylglycinamide formyltransferase 1 (EC 2.1.2.2). Genes: purN (TW77_02090, A0A0F4R2W9)
  N(1)-(5-phospho-beta-D-ribosyl)glycinamide + (6R)-10-formyltetrahydrofolate = N(2)-formyl-N(1)-(5-phospho-beta-D-ribosyl)glycinamide + (6S)-5,6,7,8-tetrahydrofolate + H(+) [RHEA:15053]

Sub-pathway: N(2)-formyl-N(1)-(5-phospho-D-ribosyl)glycinamide from N(1)-(5-phospho-D-ribosyl)glycinamide (formate route)
Step 1 of 1: phosphoribosylglycinamide formyltransferase 2 (EC 6.3.1.21). Genes: purT (TW77_20970, A0A0F4QH23)
  N(1)-(5-phospho-beta-D-ribosyl)glycinamide + formate + ATP = N(2)-formyl-N(1)-(5-phospho-beta-D-ribosyl)glycinamide + ADP + phosphate + H(+) [RHEA:24829]

Sub-pathway: 5-amino-1-(5-phospho-D-ribosyl)imidazole from N(2)-formyl-N(1)-(5-phospho-D-ribosyl)glycinamide
Step 1 of 2: phosphoribosylformylglycinamidine synthase (EC 6.3.5.3). Genes: purL (TW77_00625, A0A0F4R1J4)
  N(2)-formyl-N(1)-(5-phospho-beta-D-ribosyl)glycinamide + L-glutamine + ATP + H2O = 2-formamido-N(1)-(5-O-phospho-beta-D-ribosyl)acetamidine + L-glutamate + ADP + phosphate + H(+) [RHEA:17129]
Step 2 of 2: phosphoribosylformylglycinamidine cyclo-ligase (EC 6.3.3.1). Genes: purM (TW77_02085, A0A0F4QZN0)
  2-formamido-N(1)-(5-O-phospho-beta-D-ribosyl)acetamidine + ATP = 5-amino-1-(5-phospho-beta-D-ribosyl)imidazole + ADP + phosphate + H(+) [RHEA:23032]

Sub-pathway: 5-amino-1-(5-phospho-D-ribosyl)imidazole-4-carboxylate from 5-amino-1-(5-phospho-D-ribosyl)imidazole (N5-CAIR route)
Step 1 of 2: 5-(carboxyamino)imidazole ribonucleotide synthase (EC 6.3.4.18). Genes: purK (TW77_08010, A0A0F4QST0)
  5-amino-1-(5-phospho-beta-D-ribosyl)imidazole + hydrogencarbonate + ATP = 5-carboxyamino-1-(5-phospho-D-ribosyl)imidazole + ADP + phosphate + 2 H(+) [RHEA:19317]
Step 2 of 2: 5-(carboxyamino)imidazole ribonucleotide mutase (EC 5.4.99.18). Genes: purE (TW77_08015, A0A0F4QS24)
  5-carboxyamino-1-(5-phospho-D-ribosyl)imidazole + H(+) = 5-amino-1-(5-phospho-D-ribosyl)imidazole-4-carboxylate [RHEA:13193]

Sub-pathway: 5-amino-1-(5-phospho-D-ribosyl)imidazole-4-carboxamide from 5-amino-1-(5-phospho-D-ribosyl)imidazole-4-carboxylate
Step 1 of 2: phosphoribosylaminoimidazolesuccinocarboxamide synthase (EC 6.3.2.6). Genes: purC (TW77_12795, A0A0F4QNR2)
  5-amino-1-(5-phospho-D-ribosyl)imidazole-4-carboxylate + L-aspartate + ATP = (2S)-2-[5-amino-1-(5-phospho-beta-D-ribosyl)imidazole-4-carboxamido]succinate + ADP + phosphate + 2 H(+) [RHEA:22628]
Step 2 of 2: adenylosuccinate lyase (EC 4.3.2.2). Genes: TW77_01640 (A0A0F4QZF2)
  N(6)-(1,2-dicarboxyethyl)-AMP = fumarate + AMP [RHEA:16853]
  (2S)-2-[5-amino-1-(5-phospho-beta-D-ribosyl)imidazole-4-carboxamido]succinate = 5-amino-1-(5-phospho-beta-D-ribosyl)imidazole-4-carboxamide + fumarate [RHEA:23920]

Sub-pathway: formate from 10-formyl-5,6,7,8-tetrahydrofolate
Step 1 of 1: formyltetrahydrofolate deformylase (EC 3.5.1.10). Genes: purU (TW77_11040, A0A0F4QNZ0)
  (6R)-10-formyltetrahydrofolate + H2O = (6S)-5,6,7,8-tetrahydrofolate + formate + H(+) [RHEA:19833]

Pathway: IMP biosynthesis via de novo pathway (purine metabolism) in Pseudoalteromonas rubra.
